Organism: Kushneria phosphatilytica. Proteins placed by automatic annotation (unreviewed entries).

Member: chorismate lyase (EC 4.1.3.40). Genes: ubiC (FY550_16485, A0A5C1A2K5)
  chorismate = 4-hydroxybenzoate + pyruvate [RHEA:16505]
Member: 4-hydroxybenzoate polyprenyltransferase (EC 2.5.1.39). Genes: ubiA (FY550_16490, A0A1S1NNL0)
  all-trans-octaprenyl diphosphate + 4-hydroxybenzoate = 4-hydroxy-3-(all-trans-octaprenyl)benzoate + diphosphate [RHEA:27782]
Member: 2-methoxy-6-polyprenyl-1,4-benzoquinol methylase (EC 2.1.1.201); demethylmenaquinone methyltransferase (EC 2.1.1.163). Genes: ubiE (FY550_12910, A0A1S1NVA0)
  a 2-methoxy-6-(all-trans-polyprenyl)benzene-1,4-diol + S-adenosyl-L-methionine = a 5-methoxy-2-methyl-3-(all-trans-polyprenyl)benzene-1,4-diol + S-adenosyl-L-homocysteine + H(+) [RHEA:28286]
  a 2-demethylmenaquinol + S-adenosyl-L-methionine = a menaquinol + S-adenosyl-L-homocysteine + H(+) [RHEA:42640]
Member: 4-hydroxy-3-polyprenylbenzoate decarboxylase (EC 4.1.1.98). Genes: ubiD (FY550_12980, A0A1S1NV90)
  a 4-hydroxy-3-(all-trans-polyprenyl)benzoate + H(+) = a 2-(all-trans-polyprenyl)phenol + CO2 [RHEA:41680]
Member: 3-demethylubiquinol 3-O-methyltransferase (EC 2.1.1.64); 2-polyprenyl-6-hydroxyphenol methylase (EC 2.1.1.222). Genes: ubiG (FY550_08245, A0A1S1NWK2)
  a 3-demethylubiquinol + S-adenosyl-L-methionine = a ubiquinol + S-adenosyl-L-homocysteine + H(+) [RHEA:44380]
  a 3-(all-trans-polyprenyl)benzene-1,2-diol + S-adenosyl-L-methionine = a 2-methoxy-6-(all-trans-polyprenyl)phenol + S-adenosyl-L-homocysteine + H(+) [RHEA:31411]
Other members. Genes: ubiH (FY550_00225, A0A1S1NTL3), ubiB (FY550_12920, A0A1S1NVL4), ubiK (FY550_00450, A0A1S1NVY4), FY550_00110 (A0A5C0ZV15), FY550_00230 (A0A5C0ZV35), ubiJ (FY550_12915, A0A5C1A1B7)

Pathway: ubiquinone biosynthesis (cofactor biosynthesis) in Kushneria phosphatilytica.
